Heme O biosynthesis in Bernardetia litoralis DSM 6794

Class: Porphyrin-containing compound metabolism. Proteins placed by automatic annotation (unreviewed entries).

Sub-pathway: heme O from protoheme
Step 1 of 1: heme o synthase (EC 2.5.1.141). Genes: ctaB (Fleli_1327, I4AIH4)
  heme b + (2E,6E)-farnesyl diphosphate + H2O = Fe(II)-heme o + diphosphate [RHEA:28070]
